# Protein translocation > nucleus > nucleocytoplasmic transport > cargo receptor activities > import karyopherin (IMB2)

Organism: Asparagus officinalis
Source: MapMan bin assignment (PLAZA 5.0)

Genes assigned to this bin (1):
- evm.TU.AsparagusV1_04.2857.V1.1

Identifier: 23.5.1.2.3
Parent bin: Protein translocation > nucleus > nucleocytoplasmic transport > cargo receptor activities
